Organism: Ochrobactrum quorumnocens. Proteins placed by automatic annotation (unreviewed entries).

Member: ribonucleoside-diphosphate reductase (EC 1.17.4.1). Genes: nrdF (F3W84_00990, A0A5N1K3W7), nrdE (F3W84_00995, A0A5N1K925)
  a 2'-deoxyribonucleoside 5'-diphosphate + [thioredoxin]-disulfide + H2O = a ribonucleoside 5'-diphosphate + [thioredoxin]-dithiol [RHEA:23252]

Pathway: DNA replication (genetic information processing) in Ochrobactrum quorumnocens.
